Pathway: Biosynthesis of unsaturated fatty acids - Pseudomonas rhizophila
KEGG pathway prhz01040
Organism: Pseudomonas rhizophila (Prokaryotes > Bacteria > other Gammaproteobacteria > Pseudomonas)
Derived from the reference map by orthology, which does not show that the pathway is active here.
Class: Metabolism > Lipid metabolism

[Reactions]
Palmitoyl-CoA => Hexadecanoic acid. Palmitoyl-CoA + H2O <=> CoA + Hexadecanoic acid (R01274, EC 3.1.2.2, 3.1.2.20, 3.1.2.-). Catalysed by acyl-CoA thioesterase I: CRX69_13210; acyl-CoA thioesterase II: tesB (CRX69_23380); acyl-CoA thioesterase: CRX69_25835.
Stearoyl-CoA => Oleoyl-CoA. Stearoyl-CoA + 2 Ferrocytochrome b5 + Oxygen + 2 H+ <=> Oleoyl-CoA + 2 Ferricytochrome b5 + 2 H2O (R02222, EC 1.14.19.1). Catalysed by stearoyl-CoA desaturase (Delta-9 desaturase): CRX69_01890.
Palmitoyl-CoA => Palmitoleoyl-CoA. Palmitoyl-CoA + 2 Ferrocytochrome b5 + Oxygen + 2 H+ <=> Palmitoleoyl-CoA + 2 Ferricytochrome b5 + 2 H2O (R12173, EC 1.14.19.1). Catalysed by stearoyl-CoA desaturase (Delta-9 desaturase): CRX69_01890.
